7-cyano-7-deazaguanine biosynthesis in Legionella quinlivanii

Class: Purine metabolism. Proteins placed by automatic annotation (unreviewed entries).

Member: 6-carboxytetrahydropterin synthase (EC 4.1.2.50). Genes: Lqui_0948 (A0A0W0Y580)
  7,8-dihydroneopterin 3'-triphosphate + H2O = 6-carboxy-5,6,7,8-tetrahydropterin + triphosphate + acetaldehyde + 2 H(+) [RHEA:27966]
Member: 7-carboxy-7-deazaguanine synthase (EC 4.3.99.3). Genes: queE (Lqui_1686, A0A0W0Y0E4)
  6-carboxy-5,6,7,8-tetrahydropterin + H(+) = 7-carboxy-7-carbaguanine + NH4(+) [RHEA:27974]
Member: 7-cyano-7-deazaguanine synthase (EC 6.3.4.20). Genes: queC (Lqui_0898, A0A0W0Y5W8)
  7-carboxy-7-carbaguanine + NH4(+) + 2 ATP = 7-cyano-7-carbaguanine + 2 AMP + 2 diphosphate + 2 H(+) [RHEA:27982]
